IMP biosynthesis via de novo pathway in Amblyomma triste

Class: Purine metabolism. Proteins placed by automatic annotation (unreviewed entries).

Sub-pathway: 5-amino-1-(5-phospho-D-ribosyl)imidazole from N(2)-formyl-N(1)-(5-phospho-D-ribosyl)glycinamide
Step 2 of 2: phosphoribosylformylglycinamidine cyclo-ligase (EC 6.3.3.1); phosphoribosylamine--glycine ligase (EC 6.3.4.13); phosphoribosylglycinamide formyltransferase 1 (EC 2.1.2.2). Genes: A0A023GMB6
  2-formamido-N(1)-(5-O-phospho-beta-D-ribosyl)acetamidine + ATP = 5-amino-1-(5-phospho-beta-D-ribosyl)imidazole + ADP + phosphate + H(+) [RHEA:23032]
  5-phospho-beta-D-ribosylamine + glycine + ATP = N(1)-(5-phospho-beta-D-ribosyl)glycinamide + ADP + phosphate + H(+) [RHEA:17453]
  N(1)-(5-phospho-beta-D-ribosyl)glycinamide + (6R)-10-formyltetrahydrofolate = N(2)-formyl-N(1)-(5-phospho-beta-D-ribosyl)glycinamide + (6S)-5,6,7,8-tetrahydrofolate + H(+) [RHEA:15053]

Sub-pathway: 5-amino-1-(5-phospho-D-ribosyl)imidazole-4-carboxamide from 5-amino-1-(5-phospho-D-ribosyl)imidazole-4-carboxylate
Step 2 of 2: adenylosuccinate lyase (EC 4.3.2.2). Genes: A0A023GND2, A0A023GNJ8
  (2S)-2-[5-amino-1-(5-phospho-beta-D-ribosyl)imidazole-4-carboxamido]succinate = 5-amino-1-(5-phospho-beta-D-ribosyl)imidazole-4-carboxamide + fumarate [RHEA:23920]
  N(6)-(1,2-dicarboxyethyl)-AMP = fumarate + AMP [RHEA:16853]

Sub-pathway: IMP from 5-formamido-1-(5-phospho-D-ribosyl)imidazole-4-carboxamide
Step 1 of 1: IMP cyclohydrolase (EC 3.5.4.10); phosphoribosylaminoimidazolecarboxamide formyltransferase (EC 2.1.2.3). Genes: A0A023GNL8
  IMP + H2O = 5-formamido-1-(5-phospho-D-ribosyl)imidazole-4-carboxamide [RHEA:18445]
  (6R)-10-formyltetrahydrofolate + 5-amino-1-(5-phospho-beta-D-ribosyl)imidazole-4-carboxamide = 5-formamido-1-(5-phospho-D-ribosyl)imidazole-4-carboxamide + (6S)-5,6,7,8-tetrahydrofolate [RHEA:22192]
  10-formyldihydrofolate + 5-amino-1-(5-phospho-beta-D-ribosyl)imidazole-4-carboxamide = 5-formamido-1-(5-phospho-D-ribosyl)imidazole-4-carboxamide + 7,8-dihydrofolate [RHEA:59144]

Sub-pathway: N(1)-(5-phospho-D-ribosyl)glycinamide from 5-phospho-alpha-D-ribose 1-diphosphate
Step 1 of 2: amidophosphoribosyltransferase (EC 2.4.2.14). Genes: A0A023GL61
  5-phospho-beta-D-ribosylamine + L-glutamate + diphosphate = 5-phospho-alpha-D-ribose 1-diphosphate + L-glutamine + H2O [RHEA:14905]

Not placed at a step:
Other members. Genes: A0A023G380, A0A023GP70
